Ubiquinone biosynthesis in Telluria aromaticivorans

Class: Cofactor biosynthesis. Proteins placed by automatic annotation (unreviewed entries).

Member: chorismate lyase (EC 4.1.3.40). Genes: ubiC (HGB41_08710, A0A7Y2JYW1)
  chorismate = 4-hydroxybenzoate + pyruvate [RHEA:16505]
Member: 4-hydroxybenzoate polyprenyltransferase (EC 2.5.1.39). Genes: ubiA (HGB41_21815, A0A7Y2K2V2)
  all-trans-octaprenyl diphosphate + 4-hydroxybenzoate = 4-hydroxy-3-(all-trans-octaprenyl)benzoate + diphosphate [RHEA:27782]
Member: 2-methoxy-6-polyprenyl-1,4-benzoquinol methylase (EC 2.1.1.201); demethylmenaquinone methyltransferase (EC 2.1.1.163). Genes: ubiE (HGB41_12940, A0A7Y2K1Y1)
  a 2-methoxy-6-(all-trans-polyprenyl)benzene-1,4-diol + S-adenosyl-L-methionine = a 5-methoxy-2-methyl-3-(all-trans-polyprenyl)benzene-1,4-diol + S-adenosyl-L-homocysteine + H(+) [RHEA:28286]
  a 2-demethylmenaquinol + S-adenosyl-L-methionine = a menaquinol + S-adenosyl-L-homocysteine + H(+) [RHEA:42640]
Member: 4-hydroxy-3-polyprenylbenzoate decarboxylase (EC 4.1.1.98). Genes: ubiD (HGB41_11725, A0A7Y2JZ51)
  a 4-hydroxy-3-(all-trans-polyprenyl)benzoate + H(+) = a 2-(all-trans-polyprenyl)phenol + CO2 [RHEA:41680]
Member: 3-demethylubiquinol 3-O-methyltransferase (EC 2.1.1.64); 2-polyprenyl-6-hydroxyphenol methylase (EC 2.1.1.222). Genes: ubiG (HGB41_16135, A0A7Y2P1F8)
  a 3-demethylubiquinol + S-adenosyl-L-methionine = a ubiquinol + S-adenosyl-L-homocysteine + H(+) [RHEA:44380]
  a 3-(all-trans-polyprenyl)benzene-1,2-diol + S-adenosyl-L-methionine = a 2-methoxy-6-(all-trans-polyprenyl)phenol + S-adenosyl-L-homocysteine + H(+) [RHEA:31411]
Member: 3-demethoxyubiquinol 3-hydroxylase (EC 1.14.99.60). Genes: coq7 (HGB41_16670, A0A7Y2P0V7)
  a 5-methoxy-2-methyl-3-(all-trans-polyprenyl)benzene-1,4-diol + AH2 + O2 = a 3-demethylubiquinol + A + H2O [RHEA:50908]
Other members. Genes: ubiB (HGB41_12925, A0A7Y2JZI3), ubiJ (HGB41_12930, A0A7Y2JZI8), ubiK (HGB41_16970, A0A7Y2P086), HGB41_17145 (A0A7Y2P096), HGB41_19085 (A0A7Y2P1C7)
